A KEGG organism pathway
Organism: Xylanimonas protaetiae (Prokaryotes > Bacteria > Actinomycetota > Xylanimonas)
Genes are placed on KEGG's reference pathway by orthology. The organism may not use every step.

[Genes]
- ET471_15240: amino acid racemase [K01779; EC 5.1.1.13]

The pathway described above: Nonribosomal peptide structures - Xylanimonas protaetiae
KEGG pathway xya01054
Class: Metabolism > Metabolism of terpenoids and polyketides
